# mTOR signaling pathway - Emydura macquarii macquarii (eastern short-necked turtle)
KEGG pathway emq04150
Organism: Emydura macquarii macquarii (eastern short-necked turtle) (Eukaryotes > Animals > Reptiles > Testudines)
Genes are placed on KEGG's reference pathway by orthology. The organism may not use every step.
Only part of this genome's gene assignments is listed here.
Class: Environmental Information Processing > Signal transduction

The mammalian (mechanistic) target of rapamycin (mTOR) is a highly conserved serine/threonine protein kinase, which exists in two complexes termed mTOR complex 1 (mTORC1) and 2 (mTORC2). mTORC1 contains mTOR, Raptor, PRAS40, Deptor, mLST8, Tel2 and Tti1. mTORC1 is activated by the presence of growth factors, amino acids, energy status, stress and oxygen levels to regulate several biological processes, including lipid metabolism, autophagy, protein synthesis and ribosome biogenesis. On the other hand, mTORC2, which consists of mTOR, mSin1, Rictor, Protor, Deptor, mLST8, Tel2 and Tti1, responds to growth factors and controls cytoskeletal organization, metabolism and survival.

Interactions and regulation (reference wiring, genes placed by orthology)
L-Leucine inhibits SESN2.
SESN2 inhibits MIOS/WDR59/SEC13.
MIOS/WDR59/SEC13 inhibits DEPDC5/NPRL3.
DEPDC5/NPRL3 inhibits 137153293 [RRAGA_B].
137153293 [RRAGA_B] binds RRAGD/RRAGC.
L-Arginine inhibits CASTOR1.
CASTOR1 inhibits MIOS/WDR59/SEC13.
CASTOR1 binds CASTOR2.
SLC7A5 binds SLC3A2.
AMP activates PRKAA2/PRKAA1.
PRKAA2/PRKAA1 activates the complex of TSC1/TSC2 + TBC1D7 by phosphorylation.
PRKAA2/PRKAA1 inhibits MTOR by phosphorylation.
The complex of TSC1/TSC2 + TBC1D7 inhibits RHEB.
RHEB activates MTOR.
MTOR binds MLST8, TELO2 and TTI1.
MTOR activates CLIP1, GRB10, LPIN1/LPIN2/LPIN3 and RPS6KB2/RPS6KB1 by phosphorylation.
MTOR inhibits ULK1/ULK2 and EIF4EBP1 by phosphorylation.
TELO2 binds TTI1.
RPS6KB2/RPS6KB1 activates EIF4B and RPS6 by phosphorylation.
The complex of STK11 + STRADA/STRADB + CAB39/CAB39L activates PRKAA2/PRKAA1 by phosphorylation.
SLC38A9 activates LAMTOR1 group (LAMTOR1, LAMTOR2, LAMTOR3, LAMTOR4).
LAMTOR1 group activates the complex of 137153293 [RRAGA_B] + RRAGD/RRAGC.
The complex of 137153293 [RRAGA_B] + RRAGD/RRAGC activates MTOR.
ATP6V1A group (ATP6V1A, ATP6V1B1, ATP6V1B2, ATP6V1C1, ATP6V1C2, ATP6V1D, ATP6V1E1, ATP6V1F, ATP6V1G3, ATP6V1G1, ATP6V1G2, ATP6V1H) activates LAMTOR1 group.
FNIP1/FNIP2 activates the complex of 137153293 [RRAGA_B] + RRAGD/RRAGC.
RNF152 inhibits 137153293 [RRAGA_B] by ubiquitination.
WNT1 group (WNT1, WNT2B, WNT2, WNT4, WNT5B, WNT5A, WNT6, WNT10B, WNT10A, WNT11, WNT16, 137151846 [WNT4], 137153205 [WNT11]) activates the complex of FZD7 group (FZD7, FZD1, FZD2, FZD3, FZD4, FZD8, FZD5, FZD6, FZD9, FZD10) + LRP6/LRP5.
The complex of FZD7 group + LRP6/LRP5 activates DVL3/DVL2/DVL1.
DVL3/DVL2/DVL1 inhibits GSK3B.
GSK3B activates the complex of TSC1/TSC2 + TBC1D7 by phosphorylation.
TNF activates TNFRSF1A.
TNFRSF1A activates IKBKB.
IKBKB inhibits the complex of TSC1/TSC2 + TBC1D7 by phosphorylation.
FZD7 group binds LRP6/LRP5.
DDIT4 activates the complex of TSC1/TSC2 + TBC1D7.
DEPTOR/137157008 [DEPTOR] inhibits MTOR.
PTEN inhibits Phosphatidylinositol-3,4,5-trisphosphate by phosphorylation.
Phosphatidylinositol-3,4,5-trisphosphate activates PDPK1.
PDPK1 activates AKT1/AKT3/AKT2 by phosphorylation.
AKT1/AKT3/AKT2 activates CHUK.
AKT1/AKT3/AKT2 inhibits AKT1S1 and the complex of TSC1/TSC2 + TBC1D7 by phosphorylation.
AKT1S1 inhibits MTOR.
CHUK activates MTOR by phosphorylation.
MTOR binds RICTOR.
MTOR activates RHOA/137155848 [RHOA], PRKCA/PRKCB/PRKCG and SGK1 by phosphorylation.
RICTOR binds PRR5L/PRR5.
IGF1/INS activates IGF1R/137149665 [IGF1R].
IGF1R/137149665 [IGF1R] activates GRB2 and IRS1/137156868 [IRS1].
GRB2 activates SOS1/SOS2.
SOS1/SOS2 activates KRAS/NRAS/137155852 [KRAS].
KRAS/NRAS/137155852 [KRAS] activates BRAF/RAF1.
BRAF/RAF1 activates MAP2K1/MAP2K2 by phosphorylation.
MAP2K1/MAP2K2 activates MAPK1/MAPK3 by phosphorylation.
MAPK1/MAPK3 activates RPS6KA1 group (RPS6KA1, RPS6KA3, RPS6KA6, 137145253 [RPS6KA]) by phosphorylation.
MAPK1/MAPK3 inhibits the complex of TSC1/TSC2 + TBC1D7 by phosphorylation.
RPS6KA1 group inhibits the complex of TSC1/TSC2 + TBC1D7 by phosphorylation.
IRS1/137156868 [IRS1] activates PIK3CA group (PIK3CA, PIK3CB, PIK3CD, PIK3R2, PIK3R3, PIK3R1) by phosphorylation.
PIK3CA group activates Phosphatidylinositol-3,4,5-trisphosphate.
PIK3CA group activates MTOR by phosphorylation.
GRB10 inhibits IGF1R/137149665 [IGF1R].
RPS6KB2/RPS6KB1 inhibits IRS1/137156868 [IRS1] by phosphorylation.

Genes
WNT2B (137160290): wingless-type MMTV integration site family, member 2 [K00182]
WNT2 (137163676): wingless-type MMTV integration site family, member 2 [K00182]
137151846: wingless-type MMTV integration site family, member 4 [K00408]
WNT4 (137165166): wingless-type MMTV integration site family, member 4 [K00408]
WNT5B (137145417): wingless-type MMTV integration site family, member 5 [K00444]
WNT5A (137150333): wingless-type MMTV integration site family, member 5 [K00444]
WNT6 (137167776): wingless-type MMTV integration site family, member 6 [K00445]
PIK3CA (137145609): phosphatidylinositol-4,5-bisphosphate 3-kinase catalytic subunit alpha/beta/delta [K00922; EC 2.7.1.153]
PIK3CB (137147130): phosphatidylinositol-4,5-bisphosphate 3-kinase catalytic subunit alpha/beta/delta [K00922; EC 2.7.1.153]
PIK3CD (137165851): phosphatidylinositol-4,5-bisphosphate 3-kinase catalytic subunit alpha/beta/delta [K00922; EC 2.7.1.153]
PTEN (137156118): phosphatidylinositol-3,4,5-trisphosphate 3-phosphatase and dual-specificity protein phosphatase PTEN [K01110; EC 3.1.3.16, 3.1.3.48, 3.1.3.67]
WNT10B (137140985): wingless-type MMTV integration site family, member 10 [K01357]
WNT10A (137167775): wingless-type MMTV integration site family, member 10 [K01357]
WNT11 (137143440): wingless-type MMTV integration site family, member 11 [K01384]
137153205: wingless-type MMTV integration site family, member 11 [K01384]
WNT16 (137163869): wingless-type MMTV integration site family, member 16 [K01558]
ATP6V1H (137156761): V-type H+-transporting ATPase subunit H [K02144]
ATP6V1A (137151661): V-type proton ATPase catalytic subunit A [K02145; EC 7.1.2.2]
ATP6V1B1 (137143608): V-type H+-transporting ATPase subunit B [K02147]
ATP6V1B2 (137150121): V-type H+-transporting ATPase subunit B [K02147]
ATP6V1C1 (137146178): V-type H+-transporting ATPase subunit C [K02148]
ATP6V1C2 (137150756): V-type H+-transporting ATPase subunit C [K02148]
ATP6V1D (137159443): V-type H+-transporting ATPase subunit D [K02149]
ATP6V1E1 (137145340): V-type H+-transporting ATPase subunit E [K02150]
ATP6V1F (137144560): V-type H+-transporting ATPase subunit F [K02151]
ATP6V1G3 (137146739): V-type H+-transporting ATPase subunit G [K02152]
ATP6V1G1 (137148933): V-type H+-transporting ATPase subunit G [K02152]
ATP6V1G2 (137161161): V-type H+-transporting ATPase subunit G [K02152]
FZD2 (137158490): frizzled 2 [K02235]
FZD3 (137158404): frizzled 3 [K02329]
DVL3 (137145601): segment polarity protein dishevelled [K02353]
DVL2 (137158058): segment polarity protein dishevelled [K02353]
DVL1 (137165799): segment polarity protein dishevelled [K02353]
FZD4 (137165971): frizzled 4 [K02354]
FZD8 (137149221): frizzled 5/8 [K02375]
FZD5 (137153428): frizzled 5/8 [K02375]
FZD6 (137146180): frizzled 6 [K02376]
FZD7 (137153487): frizzled 1/7 [K02432]
FZD1 (137162422): frizzled 1/7 [K02432]
PIK3R2 (137161613): phosphoinositide-3-kinase regulatory subunit alpha/beta/delta [K02649]
PIK3R3 (137166176): phosphoinositide-3-kinase regulatory subunit alpha/beta/delta [K02649]
PIK3R1 (137166833): phosphoinositide-3-kinase regulatory subunit alpha/beta/delta [K02649]
PRKCA (137152605): classical protein kinase C alpha type [K02677; EC 2.7.11.13]
FZD9 (137146484): frizzled 9/10 [K02842]
FZD10 (137147365): frizzled 9/10 [K02842]
RPS6 (137156379): small subunit ribosomal protein S6e [K02991]
LRP6 (137141930): low density lipoprotein receptor-related protein 5/6 [K03068]
LRP5 (137148034): low density lipoprotein receptor-related protein 5/6 [K03068]
GSK3B (137151685): glycogen synthase kinase 3 beta [K03083; EC 2.7.11.26]
SOS1 (137143256): son of sevenless [K03099]
SOS2 (137157480): son of sevenless [K03099]
TNF (137161142): tumor necrosis factor superfamily, member 2 [K03156]
TNFRSF1A (137151672): tumor necrosis factor receptor superfamily member 1A [K03158]
WNT1 (137140986): wingless-type MMTV integration site family, member 1 [K03209]
EIF4B (137140954): translation initiation factor 4B [K03258]
GRB2 (137152701): growth factor receptor-bound protein 2 [K04364]
BRAF (137145437): B-Raf proto-oncogene serine/threonine-protein kinase [K04365; EC 2.7.11.1]
RAF1 (137150084): RAF proto-oncogene serine/threonine-protein kinase [K04366; EC 2.7.11.1]
MAP2K1 (137158024): mitogen-activated protein kinase kinase 1 [K04368; EC 2.7.12.2]
MAP2K2 (137159703): mitogen-activated protein kinase kinase 2 [K04369; EC 2.7.12.2]
LAMTOR3 (137156773): ragulator complex protein LAMTOR3 [K04370]
MAPK1 (137147572): mitogen-activated protein kinase 1/3 [K04371; EC 2.7.11.24]
MAPK3 (137163585): mitogen-activated protein kinase 1/3 [K04371; EC 2.7.11.24]
137145253: ribosomal protein S6 kinase alpha-1/2/3/6 [K04373; EC 2.7.11.1]
RPS6KA1 (137149734): ribosomal protein S6 kinase alpha-1/2/3/6 [K04373; EC 2.7.11.1]
RPS6KA3 (137150942): ribosomal protein S6 kinase alpha-1/2/3/6 [K04373; EC 2.7.11.1]
RPS6KA6 (137153229): ribosomal protein S6 kinase alpha-1/2/3/6 [K04373; EC 2.7.11.1]
AKT1 (137157598): RAC serine/threonine-protein kinase [K04456; EC 2.7.11.1]
AKT3 (137157835): RAC serine/threonine-protein kinase [K04456; EC 2.7.11.1]
AKT2 (137158746): RAC serine/threonine-protein kinase [K04456; EC 2.7.11.1]
CHUK (137146942): inhibitor of nuclear factor kappa-B kinase subunit alpha [K04467; EC 2.7.11.10]
137155848: Ras homolog gene family, member A [K04513]
RHOA (137161776): Ras homolog gene family, member A [K04513]
INS (137147981): insulin [K04526]
RPS6KB2 (137142603): ribosomal protein S6 kinase beta [K04688; EC 2.7.11.1]
RPS6KB1 (137164803): ribosomal protein S6 kinase beta [K04688; EC 2.7.11.1]
137149665: insulin-like growth factor 1 receptor [K05087; EC 2.7.10.1]
IGF1R (137158065): insulin-like growth factor 1 receptor [K05087; EC 2.7.10.1]
IGF1 (137145439): insulin-like growth factor 1 [K05459]
PDPK1 (137144007): 3-phosphoinositide dependent protein kinase-1 [K06276; EC 2.7.11.1]
SLC3A2 (137150260): solute carrier family 3, member 2 [K06519]
PRKAA2 (137145005): 5'-AMP-activated protein kinase, catalytic alpha subunit [K07198; EC 2.7.11.31]
PRKAA1 (137151227): 5'-AMP-activated protein kinase, catalytic alpha subunit [K07198; EC 2.7.11.31]
MTOR (137165905): serine/threonine-protein kinase mTOR [K07203; EC 2.7.11.1]
EIF4EBP1 (137154909): eukaryotic translation initiation factor 4E binding protein 1 [K07205]
TSC1 (137148827): tuberous sclerosis 1 [K07206]
TSC2 (137144125): tuberous sclerosis 2 [K07207]
RHEB (137149260): Ras homolog enriched in brain [K07208]
IKBKB (137151238): inhibitor of nuclear factor kappa-B kinase subunit beta [K07209; EC 2.7.11.10]
STK11 (137160595): serine/threonine-protein kinase 11 [K07298; EC 2.7.11.1]
137155852: GTPase KRas [K07827]
KRAS (137160619): GTPase KRas [K07827]
NRAS (137160267): GTPase NRas [K07828]
MLST8 (137144047): target of rapamycin complex subunit LST8 [K08266]
RICTOR (137151218): rapamycin-insensitive companion of mTOR [K08267]
ULK2 (137164840): serine/threonine-protein kinase ULK2 [K08269; EC 2.7.11.1]
DDIT4 (137156090): DNA-damage-inducible transcript 4 [K08270]
STRADA (137148339): STE20-related kinase adapter protein alpha [K08271]
CAB39 (137147123): calcium binding protein 39 [K08272]
CAB39L (137163059): calcium binding protein 39 [K08272]
CLIP1 (137147461): CAP-Gly domain-containing linker protein 1 [K10421]
TELO2 (137155234): telomere length regulation protein [K11137]
SGK1 (137149032): serum/glucocorticoid-regulated kinase 1 [K13302; EC 2.7.11.1]
SLC7A5 (137147828): solute carrier family 7 (L-type amino acid transporter), member 5 [K13780]
SEC13 (137150429): protein transport protein SEC13 [K14004]
SLC38A9 (137167223): solute carrier family 38 (sodium-coupled neutral amino acid transporter), member 9 [K14995]
RNF152 (137166257): E3 ubiquitin-protein ligase RNF152 [K15705; EC 2.3.2.27]
LPIN1 (137150749): phosphatidate phosphatase LPIN [K15728; EC 3.1.3.4]
LPIN2 (137152533): phosphatidate phosphatase LPIN [K15728; EC 3.1.3.4]
LPIN3 (137157158): phosphatidate phosphatase LPIN [K15728; EC 3.1.3.4]
137156868: insulin receptor substrate 1 [K16172]
IRS1 (137161859): insulin receptor substrate 1 [K16172]
AKT1S1 (137155819): proline-rich AKT1 substrate 1 [K16184]
137153293: Ras-related GTP-binding protein A/B [K16185]
RRAGD (137141179): Ras-related GTP-binding protein C/D [K16186]
RRAGC (137143761): Ras-related GTP-binding protein C/D [K16186]
STRADB (137153491): STE20-related kinase adapter protein beta [K17532]
PRKCB (137144142): classical protein kinase C beta type [K19662; EC 2.7.11.13]
PRKCG (137151981): classical protein kinase C gamma type [K19663; EC 2.7.11.13]
GRB10 (137167719): growth factor receptor-bound protein 10 [K20064]
SESN2 (137149705): sestrin-2 isoform X1 [K20394]
TBC1D7 (137166600): TBC1 domain family member 7 [K20396]
LAMTOR1 (137147193): ragulator complex protein LAMTOR1 [K20397]
LAMTOR2 (137167357): ragulator complex protein LAMTOR2 [K20398]
LAMTOR4 (137158882): ragulator complex protein LAMTOR4 [K20399]
FNIP1 (137165310): folliculin-interacting protein 1 [K20400]
FNIP2 (137155494): folliculin-interacting protein 2 [K20401]
DEPTOR (137141747): DEP domain-containing mTOR-interacting protein [K20402]
137157008: DEP domain-containing mTOR-interacting protein [K20402]
TTI1 (137156936): TELO2-interacting protein 1 [K20403]
DEPDC5 (137154412): SEA/GATOR complex protein SEA1/DEPDC5 [K20404]
NPRL3 (137155144): nitrogen permease regulator 3 [K20406]
MIOS (137162386): SEA/GATOR complex protein SEA4/MIOS [K20407]
WDR59 (137141303): SEA/GATOR complex protein SEA3/WDR59 [K20409]
PRR5L (137159372): proline-rich protein 5 [K20411]
PRR5 (137160655): proline-rich protein 5 [K20411]
ULK1 (137147537): serine/threonine-protein kinase ULK1 [K21357; EC 2.7.11.1]
CASTOR1 (137154518): cytosolic arginine sensor for mTORC1 subunit 1 [K23080]
CASTOR2 (137146562): cytosolic arginine sensor for mTORC1 subunit 2 [K23081]
